FMN biosynthesis in Drosophila navojoa

Class: Cofactor biosynthesis. Proteins placed by automatic annotation (unreviewed entries).

Member: amidophosphoribosyltransferase (EC 2.4.2.14). Genes: AWZ03_001588 (A0A484BT09)
  5-phospho-beta-D-ribosylamine + L-glutamate + diphosphate = 5-phospho-alpha-D-ribose 1-diphosphate + L-glutamine + H2O [RHEA:14905]
